geranyl diphosphate biosynthesis

Organism: Anacardium occidentale
Source: CashewCyc enzyme list, placed on PMN pathways by enzyme name (computationally predicted pathway/genome database)

Steps:
1. prenyl diphosphate + 3-methylbut-3-en-1-yl diphosphate => geranyl diphosphate + diphosphate (EC 2.5.1.1; GPPSYN-RXN)
   enzyme: geranyl diphosphate synthase, encoded by Anaoc.0020s0841, Anaoc.0008s0830, Anaoc.0005s1560

Genes (3): Anaoc.0020s0841, Anaoc.0008s0830, Anaoc.0005s1560

Identifier: PWY-5122
Synonyms: GPP biosynthesis
Pathway class: All-trans Polyprenyl Diphosphate Biosynthesis
Linked pathways: 3-methylbut-3-en-1-yl diphosphate -> methylerythritol phosphate pathway I
Evidence in the reference record: experimental

Summary (from the reference record of this pathway):
General Information: geranyl diphosphate (geranyl pyrophosphate, GPP) is the universal precursor of several classes of compounds, including the monoterpenes, a diverse group of compounds crucial for numerous biological roles. In plants monoterpenes are involved in defence against herbivores and pathogens, allelopathic interactions and pollination. Monoterpenes are also amongst the most important constituents of flavorings and fragrances for human consumption and can serve as therapeutic agents in human medicine (for review see [PMID 11069698]). GPP is produced by geranyl pyrophosphate synthases which catalyze the condensation of 3-methylbut-3-en-1-yl diphosphate (isopentenyl pyrophosphate, IPP) with prenyl diphosphate (dimethylallyl pyrophosphate, DMAPP) following a head-to-tail mechanism. In plants GPP is synthesized in plastids; IPP and DMAPP originate from the methylerythritol phosphate pathway I.
